Purine nucleoside salvage in Paracoccus subflavus

Class: Purine metabolism. Proteins placed by automatic annotation (unreviewed entries).

Other members. Genes: EYE42_10330 (A0A4Q9FYF8)
